A KEGG organism pathway
Organism: Streptomyces griseoviridis (Prokaryotes > Bacteria > Actinomycetota > Streptomyces)
Projected from a reference pathway through KEGG orthologs, so not all of it need apply to this organism.

Reaction sequence 1
1. Propanoyl-CoA => (S)-Methylmalonyl-CoA. ATP + Propanoyl-CoA + HCO3- <=> ADP + Orthophosphate + (S)-Methylmalonyl-CoA (R01859, EC 6.4.1.3). Catalysed by acetyl-CoA/propionyl-CoA/long-chain acyl-CoA carboxylase, biotin carboxylase, biotin carboxyl carrier protein: ELQ87_14690; propionyl-CoA/long-chain acyl-CoA carboxylase carboxyl transferase subunit: ELQ87_14665; acyl-CoA carboxylase epsilon subunit: ELQ87_14670.
2. (S)-Methylmalonyl-CoA <=> (R)-Methylmalonyl-CoA. (R)-Methylmalonyl-CoA <=> (S)-Methylmalonyl-CoA (R02765, EC 5.1.99.1). Catalysed by methylmalonyl-CoA/ethylmalonyl-CoA epimerase: mce (ELQ87_12680), ELQ87_34855.
3. (R)-Methylmalonyl-CoA <=> Succinyl-CoA (R00833, EC 5.4.99.2). Catalysed by methylmalonyl-CoA mutase: ELQ87_38195, ELQ87_38200.

Further reactions
Propanoyl-CoA <=> Propenoyl-CoA. Electron-transferring flavoprotein + Propanoyl-CoA <=> Reduced electron-transferring flavoprotein + Propenoyl-CoA (R04432, EC 1.3.8.1). Catalysed by butyryl-CoA dehydrogenase: ELQ87_31125.
Propanoyl-CoA <=> Propenoyl-CoA. Propanoyl-CoA + Oxygen <=> Propenoyl-CoA + Hydrogen peroxide (R12356, EC 1.3.3.6). Catalysed by acyl-CoA oxidase: ELQ87_00565.
Propenoyl-CoA <=> 3-Hydroxypropionyl-CoA. 3-Hydroxypropionyl-CoA <=> Propenoyl-CoA + H2O (R03045, EC 4.2.1.17). Catalysed by enoyl-CoA hydratase: ELQ87_02250, ELQ87_12380; 3-hydroxyacyl-CoA dehydrogenase / enoyl-CoA hydratase / 3-hydroxybutyryl-CoA epimerase: ELQ87_03895, ELQ87_05460.
3-Oxopropanoate => Acetyl-CoA. 3-Oxopropanoate + CoA + NAD+ <=> Acetyl-CoA + CO2 + NADH + H+ (R00705, EC 1.2.1.18, 1.2.1.27). Catalysed by malonate-semialdehyde dehydrogenase (acetylating) / methylmalonate-semialdehyde dehydrogenase: ELQ87_02270, mmsA (ELQ87_25040).
3-Oxopropanoate => Acetyl-CoA. 3-Oxopropanoate + CoA + NADP+ <=> Acetyl-CoA + CO2 + NADPH + H+ (R00706, EC 1.2.1.18). Catalysed by malonate-semialdehyde dehydrogenase (acetylating) / methylmalonate-semialdehyde dehydrogenase: ELQ87_02270, mmsA.
Oxaloacetate + Propanoyl-CoA <=> 2-Methylcitrate. 2-Methylcitrate + CoA <=> Propanoyl-CoA + Oxaloacetate + H2O (R00931, EC 2.3.3.5). Catalysed by 2-methylcitrate synthase: ELQ87_02230.
2-Methylcitrate => (Z)-But-2-ene-1,2,3-tricarboxylate. 2-Methylcitrate <=> (Z)-But-2-ene-1,2,3-tricarboxylate + H2O (R04424, EC 4.2.1.79). Catalysed by 2-methylcitrate dehydratase: ELQ87_02240.
(Z)-But-2-ene-1,2,3-tricarboxylate <=> (2S,3R)-3-Hydroxybutane-1,2,3-tricarboxylate. (2S,3R)-3-Hydroxybutane-1,2,3-tricarboxylate <=> (Z)-But-2-ene-1,2,3-tricarboxylate + H2O (R04425, EC 4.2.1.99). Catalysed by aconitate hydratase A / 2-methylisocitrate dehydratase: acnA (ELQ87_09230).
(2S,3R)-3-Hydroxybutane-1,2,3-tricarboxylate <=> Succinate. (2S,3R)-3-Hydroxybutane-1,2,3-tricarboxylate <=> Pyruvate + Succinate (R00409, EC 4.1.3.30). Catalysed by isocitrate/methylisocitrate lyase: aceA (ELQ87_02195); methylisocitrate lyase: prpB (ELQ87_02235).
Propanoyl-CoA <=> Propionyladenylate. Propionyladenylate + CoA <=> AMP + Propanoyl-CoA (R00926, EC 6.2.1.1). Catalysed by acetyl-CoA synthetase: ELQ87_07355, acs (ELQ87_17725), ELQ87_39010.
Propionyladenylate <=> Propanoate. ATP + Propanoate <=> Diphosphate + Propionyladenylate (R01354, EC 6.2.1.1). Catalysed by acetyl-CoA synthetase: ELQ87_07355, acs, ELQ87_39010.
Propanoate <=> Propanoyl-CoA. ATP + Propanoate + CoA <=> ADP + Orthophosphate + Propanoyl-CoA (R00920, EC 6.2.1.13). Catalysed by acetate---CoA ligase (ADP-forming): ELQ87_22020.
Propanoyl phosphate <=> Propanoyl-CoA. Propanoyl-CoA + Orthophosphate <=> Propanoyl phosphate + CoA (R00921, EC 2.3.1.8). Catalysed by phosphate acetyltransferase: ELQ87_12535.
Thiamin diphosphate + 2-Oxobutanoate => 2-(alpha-Hydroxypropyl)thiamine diphosphate. 2-Oxobutanoate + Thiamin diphosphate <=> 2-(alpha-Hydroxypropyl)thiamine diphosphate + CO2 (R10996, EC 1.2.4.4). Catalysed by 2-oxoisovalerate dehydrogenase E1 component subunit alpha: pdhA (ELQ87_03555), pdhA (ELQ87_18875), pdhA (ELQ87_18945), pdhA (ELQ87_39220); 2-oxoisovalerate dehydrogenase E1 component subunit beta: ELQ87_03550, ELQ87_18870, ELQ87_18940, ELQ87_39225.
2-(alpha-Hydroxypropyl)thiamine diphosphate + Enzyme N6-(lipoyl)lysine <=> Enzyme N6-(S-propyldihydrolipoyl)lysine + Thiamin diphosphate (R10997, EC 1.2.4.4). Catalysed by 2-oxoisovalerate dehydrogenase E1 component subunit alpha: pdhA; 2-oxoisovalerate dehydrogenase E1 component subunit beta: ELQ87_03550, ELQ87_18870, ELQ87_18940, ELQ87_39225.
Enzyme N6-(S-propyldihydrolipoyl)lysine => Enzyme N6-(dihydrolipoyl)lysine + Propanoyl-CoA. Propanoyl-CoA + Enzyme N6-(dihydrolipoyl)lysine <=> CoA + Enzyme N6-(S-propyldihydrolipoyl)lysine (R10998, EC 2.3.1.168). Catalysed by 2-oxoisovalerate dehydrogenase E2 component (dihydrolipoyl transacylase): ELQ87_03545, ELQ87_18865, ELQ87_18935, ELQ87_39230.
Enzyme N6-(dihydrolipoyl)lysine => Enzyme N6-(lipoyl)lysine. Enzyme N6-(dihydrolipoyl)lysine + NAD+ <=> Enzyme N6-(lipoyl)lysine + NADH + H+ (R07618, EC 1.8.1.4). Catalysed by dihydrolipoyl dehydrogenase: lpdA (ELQ87_28425).
Propanoate <=> Propanoyl phosphate. ATP + Propanoate <=> ADP + Propanoyl phosphate (R01353, EC 2.7.2.1). Catalysed by acetate kinase: ELQ87_12540.
beta-Alanine <=> 3-Oxopropanoate. beta-Alanine + 2-Oxoglutarate <=> 3-Oxopropanoate + L-Glutamate (R00908, EC 2.6.1.19). Catalysed by 4-aminobutyrate aminotransferase: ELQ87_06875; 4-aminobutyrate aminotransferase / (S)-3-amino-2-methylpropionate transaminase / 5-aminovalerate transaminase: gabT (ELQ87_11290).
Acetyl-CoA => Malonyl-CoA. ATP + Acetyl-CoA + HCO3- <=> ADP + Orthophosphate + Malonyl-CoA (R00742, EC 6.4.1.2). Catalysed by acetyl-CoA/propionyl-CoA/long-chain acyl-CoA carboxylase, biotin carboxylase, biotin carboxyl carrier protein: ELQ87_14690.
(S)-Methylmalonate semialdehyde => Propanoyl-CoA. (S)-Methylmalonate semialdehyde + CoA + NAD+ <=> Propanoyl-CoA + CO2 + NADH + H+ (R00935, EC 1.2.1.27). Catalysed by malonate-semialdehyde dehydrogenase (acetylating) / methylmalonate-semialdehyde dehydrogenase: ELQ87_02270, mmsA.
Succinate <=> Succinyl-CoA. ATP + Succinate + CoA <=> ADP + Orthophosphate + Succinyl-CoA (R00405, EC 6.2.1.5). Catalysed by succinyl-CoA synthetase alpha subunit: sucD (ELQ87_06270), sucD (ELQ87_15400); succinyl-CoA synthetase beta subunit: ELQ87_06275, ELQ87_15405.

Name of this pathway: Propanoate metabolism - Streptomyces griseoviridis
KEGG pathway sgd00640
Class: Metabolism > Carbohydrate metabolism

Modules complete in this genome
Propanoyl-CoA metabolism, propanoyl-CoA => succinyl-CoA (M00741)
Methylcitrate cycle (M00982)
